# Thecc1EG024842 targets

Organism: Theobroma cacao
Source: PlantRegMap
Method: promoter scan with the factor's binding motif, no further support

Genes with the motif in their promoter (825):
Thecc1EG000170, Thecc1EG000197, Thecc1EG000246, Thecc1EG000247, Thecc1EG000263, Thecc1EG000269, Thecc1EG000320, Thecc1EG000367, Thecc1EG000387, Thecc1EG000436, Thecc1EG000474, Thecc1EG000484, Thecc1EG000515, Thecc1EG000549, Thecc1EG000565, Thecc1EG000665, Thecc1EG000691, Thecc1EG000694, Thecc1EG000723, Thecc1EG000832, Thecc1EG000896, Thecc1EG000908, Thecc1EG000977, Thecc1EG000994, Thecc1EG001091,
Thecc1EG001092, Thecc1EG001127, Thecc1EG001140, Thecc1EG001157, Thecc1EG001216, Thecc1EG001248, Thecc1EG001454, Thecc1EG001518, Thecc1EG001580, Thecc1EG001605, Thecc1EG001642, Thecc1EG001682, Thecc1EG001690, Thecc1EG001713, Thecc1EG001724, Thecc1EG001880, Thecc1EG001923, Thecc1EG002049, Thecc1EG002260, Thecc1EG002274, Thecc1EG002338, Thecc1EG002417, Thecc1EG002440, Thecc1EG002541, Thecc1EG002690,
Thecc1EG002738, Thecc1EG002788, Thecc1EG002837, Thecc1EG002883, Thecc1EG002973, Thecc1EG003072, Thecc1EG004020, Thecc1EG004031, Thecc1EG004066, Thecc1EG004072, Thecc1EG004073, Thecc1EG004086, Thecc1EG004262, Thecc1EG004293, Thecc1EG004434, Thecc1EG004585, Thecc1EG004602, Thecc1EG004726, Thecc1EG004768, Thecc1EG004770, Thecc1EG004890, Thecc1EG004895, Thecc1EG004960, Thecc1EG004978, Thecc1EG004988,
Thecc1EG005056, Thecc1EG005059, Thecc1EG005083, Thecc1EG005088, Thecc1EG005093, Thecc1EG005214, Thecc1EG005217, Thecc1EG005228, Thecc1EG005269, Thecc1EG005298, Thecc1EG005303, Thecc1EG005336, Thecc1EG005404, Thecc1EG005471, Thecc1EG005542, Thecc1EG005554, Thecc1EG005599, Thecc1EG005600, Thecc1EG005723, Thecc1EG005763, Thecc1EG005776, Thecc1EG005780, Thecc1EG005802, Thecc1EG005819, Thecc1EG005875,
Thecc1EG005890, Thecc1EG005908, Thecc1EG005914, Thecc1EG005942, Thecc1EG005951, Thecc1EG005970, Thecc1EG005991, Thecc1EG005992, Thecc1EG006005, Thecc1EG006057, Thecc1EG006058, Thecc1EG006109, Thecc1EG006112, Thecc1EG006379, Thecc1EG006381, Thecc1EG006441, Thecc1EG006444, Thecc1EG006449, Thecc1EG006450, Thecc1EG006491, Thecc1EG006503, Thecc1EG006513, Thecc1EG006556, Thecc1EG006596, Thecc1EG006680,
Thecc1EG006696, Thecc1EG006700, Thecc1EG006705, Thecc1EG006725, Thecc1EG006726, Thecc1EG006757, Thecc1EG006774, Thecc1EG006775, Thecc1EG006794, Thecc1EG006809, Thecc1EG006840, Thecc1EG006849, Thecc1EG006865, Thecc1EG006875, Thecc1EG006968, Thecc1EG006969, Thecc1EG007007, Thecc1EG007129, Thecc1EG007130, Thecc1EG007139, Thecc1EG007150, Thecc1EG007151, Thecc1EG007163, Thecc1EG007252, Thecc1EG007276,
Thecc1EG007349, Thecc1EG007427, Thecc1EG007454, Thecc1EG007494, Thecc1EG007548, Thecc1EG007622, Thecc1EG007736, Thecc1EG007823, Thecc1EG007842, Thecc1EG007859, Thecc1EG007960, Thecc1EG008172, Thecc1EG008228, Thecc1EG008235, Thecc1EG008262, Thecc1EG008266, Thecc1EG008291, Thecc1EG008388, Thecc1EG008416, Thecc1EG008418, Thecc1EG008463, Thecc1EG008731, Thecc1EG008742, Thecc1EG008857, Thecc1EG008896,
Thecc1EG009328, Thecc1EG009957, Thecc1EG009969, Thecc1EG010149, Thecc1EG010176, Thecc1EG010276, Thecc1EG010294, Thecc1EG010340, Thecc1EG010341, Thecc1EG010384, Thecc1EG010397, Thecc1EG010413, Thecc1EG010574, Thecc1EG010617, Thecc1EG010629, Thecc1EG010776, Thecc1EG010778, Thecc1EG010807, Thecc1EG011136, Thecc1EG011142, Thecc1EG011163, Thecc1EG011257, Thecc1EG011301, Thecc1EG011336, Thecc1EG011437,
Thecc1EG011440, Thecc1EG011464, Thecc1EG011478, Thecc1EG011480, Thecc1EG011622, Thecc1EG011675, Thecc1EG011676, Thecc1EG011696, Thecc1EG011697, Thecc1EG011721, Thecc1EG011809, Thecc1EG011902, Thecc1EG011908, Thecc1EG011909, Thecc1EG011924, Thecc1EG011981, Thecc1EG012021, Thecc1EG012022, Thecc1EG012098, Thecc1EG012289, Thecc1EG012344, Thecc1EG012732, Thecc1EG012919, Thecc1EG012988, Thecc1EG013025,
Thecc1EG013083, Thecc1EG013430, Thecc1EG013493, Thecc1EG013825, Thecc1EG013951, Thecc1EG014083, Thecc1EG014109, Thecc1EG014147, Thecc1EG014202, Thecc1EG014356, Thecc1EG014376, Thecc1EG014396, Thecc1EG014489, Thecc1EG014505, Thecc1EG014515, Thecc1EG014527, Thecc1EG014568, Thecc1EG014571, Thecc1EG014592, Thecc1EG014652, Thecc1EG014662, Thecc1EG014693, Thecc1EG014711, Thecc1EG014779, Thecc1EG014817,
Thecc1EG014831, Thecc1EG014845, Thecc1EG014851, Thecc1EG014918, Thecc1EG014921, Thecc1EG014948, Thecc1EG015037, Thecc1EG015134, Thecc1EG015154, Thecc1EG015183, Thecc1EG015201, Thecc1EG015208, Thecc1EG015242, Thecc1EG015245, Thecc1EG015318, Thecc1EG015326, Thecc1EG015374, Thecc1EG015420, Thecc1EG015507, Thecc1EG015513, Thecc1EG015552, Thecc1EG015568, Thecc1EG015601, Thecc1EG015620, Thecc1EG015667,
Thecc1EG015671, Thecc1EG015713, Thecc1EG015729, Thecc1EG015830, Thecc1EG015837, Thecc1EG015897, Thecc1EG015898, Thecc1EG015915, Thecc1EG015965, Thecc1EG015971, Thecc1EG015993, Thecc1EG016057, Thecc1EG016066, Thecc1EG016114, Thecc1EG016209, Thecc1EG016246, Thecc1EG016250, Thecc1EG016397, Thecc1EG016603, Thecc1EG016653, Thecc1EG016660, Thecc1EG016661, Thecc1EG016664, Thecc1EG016673, Thecc1EG016681,
Thecc1EG016706, Thecc1EG016825, Thecc1EG017016, Thecc1EG017037, Thecc1EG017042, Thecc1EG017266, Thecc1EG017267, Thecc1EG017285, Thecc1EG017332, Thecc1EG017349, Thecc1EG017423, Thecc1EG017443, Thecc1EG017547, Thecc1EG017741, Thecc1EG018113, Thecc1EG018205, Thecc1EG018245, Thecc1EG018258, Thecc1EG018276, Thecc1EG018340, Thecc1EG018498, Thecc1EG018724, Thecc1EG018750, Thecc1EG018760, Thecc1EG018831,
Thecc1EG018886, Thecc1EG018944, Thecc1EG019161, Thecc1EG019345, Thecc1EG019500, Thecc1EG019515, Thecc1EG019516, Thecc1EG019629, Thecc1EG019630, Thecc1EG019645, Thecc1EG019659, Thecc1EG019724, Thecc1EG019754, Thecc1EG019756, Thecc1EG019777, Thecc1EG020017, Thecc1EG020034, Thecc1EG020298, Thecc1EG020324, Thecc1EG020344, Thecc1EG020482, Thecc1EG020483, Thecc1EG020530, Thecc1EG020678, Thecc1EG020686,
Thecc1EG020706, Thecc1EG020722, Thecc1EG020728, Thecc1EG020888, Thecc1EG020982, Thecc1EG020983, Thecc1EG021113, Thecc1EG021163, Thecc1EG021196, Thecc1EG021197, Thecc1EG021200, Thecc1EG021248, Thecc1EG021307, Thecc1EG021360, Thecc1EG021444, Thecc1EG021527, Thecc1EG021567, Thecc1EG021581, Thecc1EG021708, Thecc1EG021712, Thecc1EG021718, Thecc1EG021722, Thecc1EG021743, Thecc1EG021802, Thecc1EG021803,
Thecc1EG021817, Thecc1EG021875, Thecc1EG021897, Thecc1EG021916, Thecc1EG021940, Thecc1EG022014, Thecc1EG022074, Thecc1EG022160, Thecc1EG022161, Thecc1EG022166, Thecc1EG022180, Thecc1EG022189, Thecc1EG022221, Thecc1EG022223, Thecc1EG022253, Thecc1EG022314, Thecc1EG022377, Thecc1EG022424, Thecc1EG022449, Thecc1EG022450, Thecc1EG022516, Thecc1EG022552, Thecc1EG022560, Thecc1EG022588, Thecc1EG022654,
Thecc1EG022754, Thecc1EG022935, Thecc1EG022960, Thecc1EG022967, Thecc1EG023050, Thecc1EG023481, Thecc1EG023663, Thecc1EG023886, Thecc1EG023950, Thecc1EG024012, Thecc1EG024065, Thecc1EG024083, Thecc1EG024251, Thecc1EG024372, Thecc1EG024390, Thecc1EG024404, Thecc1EG024487, Thecc1EG024608, Thecc1EG024639, Thecc1EG024651, Thecc1EG024660, Thecc1EG024770, Thecc1EG024834, Thecc1EG024835, Thecc1EG024853,
Thecc1EG024900, Thecc1EG024934, Thecc1EG024956, Thecc1EG024973, Thecc1EG024974, Thecc1EG024997, Thecc1EG024999, Thecc1EG025084, Thecc1EG025103, Thecc1EG025137, Thecc1EG025152, Thecc1EG025201, Thecc1EG025204, Thecc1EG025214, Thecc1EG025258, Thecc1EG025457, Thecc1EG025527, Thecc1EG025567, Thecc1EG025647, Thecc1EG025707, Thecc1EG025809, Thecc1EG025817, Thecc1EG025903, Thecc1EG025938, Thecc1EG025957,
Thecc1EG025958, Thecc1EG025965, Thecc1EG026024, Thecc1EG026139, Thecc1EG026160, Thecc1EG026224, Thecc1EG026233, Thecc1EG026364, Thecc1EG026375, Thecc1EG026423, Thecc1EG026448, Thecc1EG026470, Thecc1EG026675, Thecc1EG026786, Thecc1EG026799, Thecc1EG026843, Thecc1EG026926, Thecc1EG026977, Thecc1EG027071, Thecc1EG027074, Thecc1EG027076, Thecc1EG027149, Thecc1EG027217, Thecc1EG027241, Thecc1EG027358,
Thecc1EG027369, Thecc1EG027389, Thecc1EG027476, Thecc1EG027585, Thecc1EG027699, Thecc1EG027810, Thecc1EG027924, Thecc1EG027944, Thecc1EG028114, Thecc1EG028296, Thecc1EG028393, Thecc1EG028434, Thecc1EG028459, Thecc1EG028502, Thecc1EG028626, Thecc1EG028629, Thecc1EG028737, Thecc1EG028828, Thecc1EG028861, Thecc1EG028908, Thecc1EG028935, Thecc1EG028939, Thecc1EG028972, Thecc1EG028983, Thecc1EG029004,
Thecc1EG029014, Thecc1EG029025, Thecc1EG029052, Thecc1EG029144, Thecc1EG029161, Thecc1EG029217, Thecc1EG029263, Thecc1EG029272, Thecc1EG029322, Thecc1EG029351, Thecc1EG029391, Thecc1EG029403, Thecc1EG029410, Thecc1EG029438, Thecc1EG029470, Thecc1EG029475, Thecc1EG029519, Thecc1EG029541, Thecc1EG029620, Thecc1EG029628, Thecc1EG029661, Thecc1EG029668, Thecc1EG029715, Thecc1EG029767, Thecc1EG029816,
Thecc1EG029858, Thecc1EG029902, Thecc1EG029915, Thecc1EG029971, Thecc1EG030003, Thecc1EG030053, Thecc1EG030066, Thecc1EG030167, Thecc1EG030168, Thecc1EG030200, Thecc1EG030221, Thecc1EG030237, Thecc1EG030243, Thecc1EG030280, Thecc1EG030281, Thecc1EG030346, Thecc1EG030364, Thecc1EG030365, Thecc1EG030431, Thecc1EG030432, Thecc1EG030463, Thecc1EG030464, Thecc1EG030511, Thecc1EG030512, Thecc1EG030543,
Thecc1EG030571, Thecc1EG030606, Thecc1EG030612, Thecc1EG030616, Thecc1EG030660, Thecc1EG030709, Thecc1EG030714, Thecc1EG030737, Thecc1EG030799, Thecc1EG030850, Thecc1EG030854, Thecc1EG030881, Thecc1EG030882, Thecc1EG030901, Thecc1EG031022, Thecc1EG031064, Thecc1EG031067, Thecc1EG031088, Thecc1EG031098, Thecc1EG031218, Thecc1EG031283, Thecc1EG031299, Thecc1EG031302, Thecc1EG031320, Thecc1EG031329,
Thecc1EG031422, Thecc1EG031425, Thecc1EG031432, Thecc1EG031472, Thecc1EG031485, Thecc1EG031488, Thecc1EG031506, Thecc1EG031509, Thecc1EG031540, Thecc1EG031776, Thecc1EG031780, Thecc1EG031979, Thecc1EG032042, Thecc1EG032075, Thecc1EG032101, Thecc1EG032107, Thecc1EG032142, Thecc1EG032239, Thecc1EG032249, Thecc1EG032315, Thecc1EG032332, Thecc1EG032425, Thecc1EG032450, Thecc1EG032503, Thecc1EG032561,
Thecc1EG032982, Thecc1EG033240, Thecc1EG033385, Thecc1EG033531, Thecc1EG033578, Thecc1EG033582, Thecc1EG033600, Thecc1EG033602, Thecc1EG033714, Thecc1EG033738, Thecc1EG033755, Thecc1EG033770, Thecc1EG033771, Thecc1EG033776, Thecc1EG033781, Thecc1EG033788, Thecc1EG033843, Thecc1EG033855, Thecc1EG033876, Thecc1EG033881, Thecc1EG033962, Thecc1EG034059, Thecc1EG034147, Thecc1EG034154, Thecc1EG034172,
Thecc1EG034272, Thecc1EG034340, Thecc1EG034403, Thecc1EG034786, Thecc1EG034795, Thecc1EG034837, Thecc1EG034854, Thecc1EG034876, Thecc1EG034879, Thecc1EG034926, Thecc1EG034941, Thecc1EG034965, Thecc1EG034967, Thecc1EG034978, Thecc1EG034997, Thecc1EG034998, Thecc1EG035030, Thecc1EG035114, Thecc1EG035135, Thecc1EG035176, Thecc1EG035245, Thecc1EG035306, Thecc1EG035474, Thecc1EG035510, Thecc1EG035623,
Thecc1EG035777, Thecc1EG036183, Thecc1EG036377, Thecc1EG036393, Thecc1EG036486, Thecc1EG036529, Thecc1EG036639, Thecc1EG036682, Thecc1EG036715, Thecc1EG036777, Thecc1EG036781, Thecc1EG036789, Thecc1EG036810, Thecc1EG036832, Thecc1EG036889, Thecc1EG036935, Thecc1EG036940, Thecc1EG036997, Thecc1EG037015, Thecc1EG037185, Thecc1EG037209, Thecc1EG037262, Thecc1EG037279, Thecc1EG037335, Thecc1EG037357,
Thecc1EG037380, Thecc1EG037407, Thecc1EG037444, Thecc1EG037515, Thecc1EG037543, Thecc1EG037589, Thecc1EG037606, Thecc1EG037619, Thecc1EG037626, Thecc1EG037636, Thecc1EG037659, Thecc1EG037776, Thecc1EG037819, Thecc1EG037849, Thecc1EG037899, Thecc1EG037907, Thecc1EG037931, Thecc1EG037943, Thecc1EG037944, Thecc1EG038091, Thecc1EG038168, Thecc1EG038201, Thecc1EG038350, Thecc1EG038368, Thecc1EG038387,
Thecc1EG038405, Thecc1EG038451, Thecc1EG038498, Thecc1EG038694, Thecc1EG038935, Thecc1EG039110, Thecc1EG039154, Thecc1EG039309, Thecc1EG039343, Thecc1EG039395, Thecc1EG039500, Thecc1EG039501, Thecc1EG039850, Thecc1EG039853, Thecc1EG040086, Thecc1EG040140, Thecc1EG040238, Thecc1EG040240, Thecc1EG040251, Thecc1EG040268, Thecc1EG040320, Thecc1EG040388, Thecc1EG040451, Thecc1EG040688, Thecc1EG040792,
Thecc1EG040835, Thecc1EG040916, Thecc1EG040956, Thecc1EG040983, Thecc1EG041036, Thecc1EG041044, Thecc1EG041048, Thecc1EG041091, Thecc1EG041342, Thecc1EG041375, Thecc1EG041548, Thecc1EG041721, Thecc1EG041734, Thecc1EG041735, Thecc1EG041741, Thecc1EG041936, Thecc1EG041954, Thecc1EG041984, Thecc1EG041995, Thecc1EG042001, Thecc1EG042094, Thecc1EG042147, Thecc1EG042160, Thecc1EG042181, Thecc1EG042194,
Thecc1EG042198, Thecc1EG042219, Thecc1EG042262, Thecc1EG042305, Thecc1EG042394, Thecc1EG042411, Thecc1EG042431, Thecc1EG042432, Thecc1EG042486, Thecc1EG042547, Thecc1EG042576, Thecc1EG042672, Thecc1EG042697, Thecc1EG042701, Thecc1EG042717, Thecc1EG042721, Thecc1EG042723, Thecc1EG042749, Thecc1EG042753, Thecc1EG042767, Thecc1EG042786, Thecc1EG042791, Thecc1EG042815, Thecc1EG042868, Thecc1EG042897,
Thecc1EG042916, Thecc1EG042968, Thecc1EG042983, Thecc1EG043007, Thecc1EG043072, Thecc1EG043091, Thecc1EG043183, Thecc1EG043187, Thecc1EG043241, Thecc1EG043266, Thecc1EG043370, Thecc1EG043371, Thecc1EG043407, Thecc1EG043652, Thecc1EG043771, Thecc1EG044392, Thecc1EG044447, Thecc1EG044483, Thecc1EG044519, Thecc1EG044524, Thecc1EG044592, Thecc1EG044784, Thecc1EG044799, Thecc1EG044875, Thecc1EG045040,
Thecc1EG045044, Thecc1EG045047, Thecc1EG045218, Thecc1EG045231, Thecc1EG045233, Thecc1EG045241, Thecc1EG045329, Thecc1EG045375, Thecc1EG045376, Thecc1EG045585, Thecc1EG045743, Thecc1EG045761, Thecc1EG045775, Thecc1EG046226, Thecc1EG046357, Thecc1EG046403, Thecc1EG046431, Thecc1EG046694, Thecc1EG046704, Thecc1EG046814, Thecc1EG046886, Thecc1EG046946, Thecc1EG046948, Thecc1EG046978, Thecc1EG047044
